Lanosterol biosynthesis in Prunella himalayana

Class: Terpene metabolism. Proteins placed by automatic annotation (unreviewed entries).

Sub-pathway: lanosterol from farnesyl diphosphate
Step 1 of 3: squalene synthase (EC 2.5.1.21). Genes: Fdft1 (PRUHIM_R09357, A0A7K5QXT7)
  2 (2E,6E)-farnesyl diphosphate + NADPH + H(+) = squalene + 2 diphosphate + NADP(+) [RHEA:32295]
  2 (2E,6E)-farnesyl diphosphate + NADH + H(+) = squalene + 2 diphosphate + NAD(+) [RHEA:32299]
  presqualene diphosphate + NADPH + H(+) = squalene + diphosphate + NADP(+) [RHEA:22232]
  presqualene diphosphate + NADH + H(+) = squalene + diphosphate + NAD(+) [RHEA:22228]
  2 (2E,6E)-farnesyl diphosphate = presqualene diphosphate + diphosphate [RHEA:22672]
Step 2 of 3: squalene monooxygenase (EC 1.14.14.17). Genes: Sqle (PRUHIM_R10607, A0A7K5QAA0)
  squalene + reduced [NADPH--hemoprotein reductase] + O2 = (S)-2,3-epoxysqualene + oxidized [NADPH--hemoprotein reductase] + H2O + H(+) [RHEA:25282]
